Proline biosynthesis V (from arginine)

Organism: Triticum urartu
Source: Plant Reactome R-TUR-1119318; GO: L-proline biosynthetic process (GO:0055129)

Inferred computationally, by protein orthology, from the curated rice pathway; names of forms and residue numbers follow that pathway's proteins.

Parent pathway: Amino acid biosynthesis

Steps, following the curated links (steps without a link are placed after those that make their inputs):

Step 1. ornithine carbamoyltransferase
Inputs: L-Cit + Pi
Outputs: L-Orn + CAP
Takes place in: cytosol
Enzyme or catalyst: OTC, ornithine carbamoyltransferase activity (EC 2.1.3.3)
Where:
  L-Cit = L-citrulline zwitterion
  L-Orn = L-ornithinium(1+)
  CAP = carbamoyl phosphate(2-)
Follows, from another pathway: Synthesis of L-Ornithine catalyzed by acetyltransferase (in Arginine biosynthesis); Synthesis of L-Ornithine catalyzed by deacetylase (in Arginine biosynthesis)
Followed by: step 2
Leads on, in another pathway, to: ornithine aminotransferase (L-glutamate-5-semialdehyde to L-ornithine) (in Citrulline biosynthesis)

Step 2. ornithine aminotransferase
Inputs: L-Orn + 2OG
Outputs: L-Glu5S + L-Glu
Takes place in: cytosol
Enzyme or catalyst: DELTA-OAT, L-ornithine transaminase activity (EC 2.6.1.13)
Where:
  2OG = 2-oxoglutarate(2-)
  L-Glu5S = L-glutamic 5-semialdehyde zwitterion
  L-Glu = L-glutamate(1-)
Follows, from another pathway: glutamate-5-semialdehyde dehydrogenase (in Citrulline biosynthesis)
Followed by: step 1
Leads on, in another pathway, to: ornithine carbamoyltransferase (L-ornithine to L-citrulline) (in Citrulline biosynthesis)

Step 3. pyrroline-5-carboxylate reductase
Inputs: 1PYR-5COOH + NAD(P)H + H+
Outputs: L-Pro + NAD(P)+
Takes place in: cytosol
Enzyme or catalyst: P5CR, pyrroline-5-carboxylate reductase activity (EC 1.5.1.2)
Where:
  1PYR-5COOH = (S)-1-pyrroline-5-carboxylate
  NAD(P)H = any of NADH, NADPH
  L-Pro = L-proline zwitterion
  NAD(P)+ = any of NAD+, NADP+

Genes (3): DELTA-OAT, OTC, P5CR